Amine and polyamine biosynthesis

Organism: Camelina sativa
Source: Plant Reactome R-CST-5096066; GO: amine biosynthetic process (GO:0009309)

Inferred computationally, by protein orthology, from the curated rice pathway; names of forms and residue numbers follow that pathway's proteins.

Parent pathway: Metabolism and regulation
Sub-pathways:
- Putrescine biosynthesis I
- Putrescine biosynthesis II
- Spermine biosynthesis
- Spermidine biosynthesis
- Allantoin degradation

Participating genes (sub-pathways included) (39): Csa08g063000, Csa10g009200, Csa11g010090, Csa11g026150, Csa11g088050, Csa11g088060, Csa12g008880, Csa12g011790, Csa12g039270, Csa13g001550, Csa18g026250, Csa19g051070, Csa20g001760, LOC104703558, LOC104707653, LOC104708278, LOC104714343, LOC104716289, LOC104716662, LOC104718300, LOC104718647, LOC104721319, LOC104723399, LOC104725100, LOC104725830, LOC104728252, LOC104731233, LOC104731876, LOC104734835, LOC104737355, LOC104747443, LOC104752485, LOC104752636, LOC104760596, LOC104761323, LOC104769022, LOC104771509, LOC104786984, LOC104792227